Organism: Pacificitalea manganoxidans. Proteins placed by automatic annotation (unreviewed entries).

Sub-pathway: 5-phospho-alpha-D-ribose 1-diphosphate from D-ribose 5-phosphate (route I)
Step 1 of 1: ribose-phosphate diphosphokinase (EC 2.7.6.1). Genes: prs (CBW24_12335, A0A291M179)
  D-ribose 5-phosphate + ATP = 5-phospho-alpha-D-ribose 1-diphosphate + AMP + H(+) [RHEA:15609]

Sub-pathway: 5-phospho-alpha-D-ribose 1-diphosphate from D-ribose 5-phosphate (route II)
Step 3 of 3: ribose 1,5-bisphosphate phosphokinase (EC 2.7.4.23); thymidine phosphorylase (EC 2.4.2.4). Genes: phnN (CBW24_15760, A0A291M3P2)
  alpha-D-ribose 1,5-bisphosphate + ATP = 5-phospho-alpha-D-ribose 1-diphosphate + ADP [RHEA:20109]
  thymidine + phosphate = 2-deoxy-alpha-D-ribose 1-phosphate + thymine [RHEA:16037]

Not placed at a step:
Member: phosphopentomutase (EC 5.4.2.7). Genes: deoB (CBW24_02700, A0A291LW91)
  alpha-D-ribose 1-phosphate = D-ribose 5-phosphate [RHEA:18793]
  2-deoxy-alpha-D-ribose 1-phosphate = 2-deoxy-D-ribose 5-phosphate [RHEA:27658]

Pathway: 5-phospho-alpha-D-ribose 1-diphosphate biosynthesis (metabolic intermediate biosynthesis) in Pacificitalea manganoxidans.
